Organism: Homo sapiens
Evidence: text mining, prediction, high-throughput screens or automatic expansion of pathway diagrams; not curated as such by hand

Text-mined or predicted regulation:
1. AR (Androgen receptor) regulates transcription of [this gene product] [HTRIdb, ReMap, DoRothEA confidence D; PMID 20610535]
2. Transcription factors without a cited paper, each regulates transcription of [this gene product]: ADNP, ARID3A, ATF1, ATF3, ATF7, BACH2, BATF, BCL6, BHLHE40, CDX2, CEBPB, CEBPD, CEBPG, CREB1, CREM, CXXC4, ELF3, ERG, ETV1, FLI1, FOSL1, FOSL2, FOXA2, FOXK2, FOXM1, FOXO1, FOXP1, GATA1, GATA6, GFI1B, GTF2B, HIF1A, HMBOX1, HNF1B, HOXA9, HOXB13, HOXB7, IKZF1, IRF1, JUN, JUNB, JUND, KMT2A, LYL1, MAF, MAFF, MAFK, MEF2B, MEIS1, MEIS2, MXI1, MYB, NFATC1, NFE2, NFE2L1, NFE2L2, NFIC, NR1H2, NR1H3, NR2F2, NR4A1, ONECUT1, PBX2, PBX3, PDX1, PKNOX1, POU2F2, POU4F2, PPARG, RBPJ, RELA, RUNX2, RUNX3, SETDB1, SMAD1, SMAD3, SOX2, SOX6, SOX9, STAT2, STAT5A, TBP, TBX21, TCF7, TEAD4, TERF1, TGIF2, YY1, ZBED1, ZNF175, ZNF24, ZNF384 [ReMap, DoRothEA confidence D]; ATF2, ELF1, GABPA, MEF2A, NFYB, NR3C1, STAT5B, TCF12, TCF7L2, TEAD1, ZEB2 [ARACNe-GTEx, ReMap, DoRothEA confidence C]; CEBPA, FOS, FOXA1, GATA2, GATA3, RUNX1, SPI1, STAT1, TAL1 [PAZAR, ReMap, DoRothEA confidence B]; CTCF, E2F1, E2F4, ESR1, ETS1, HNF4A, PRDM14, TFAP2C, VDR [PAZAR, DoRothEA confidence D]; EP300 [ENCODE-proximal]; MITF [ARACNe-GTEx, PAZAR, DoRothEA confidence D]; MYC [RegNetwork, TRED, DoRothEA confidence D]; STAT3 [ENCODE-proximal, ReMap, DoRothEA confidence D]

Target: MBNL1
Identifier: Q9NR56
Protein name: Muscleblind-like protein 1